Folate metabolism in Hafnia alvei ERR2221402
Subsystem of AGORA2 Hafnia alvei ERR2221402, a genome-scale metabolic model of Hafnia alvei ERR2221402, version 2.01. It holds 22 reactions and 17 genes.
Reactions are grouped by the subsystem they have in other AGORA2 strains.

1. 4-amino-4-deoxychorismate synthase, EC 2.6.1.85
   chorismate + L-glutamine → 4-amino-4-deoxychorismate + L-glutamate  (cytoplasm)
   Genes: ERR2221402.contigs.RAST.CDS.2090 or ERR2221402.contigs.RAST.CDS.2264 or ERR2221402.contigs.RAST.CDS.1403

2. 4-aminobenzoate synthase, EC 4.1.3.38
   4-amino-4-deoxychorismate → 4-Aminobenzoate + proton + Pyruvate  (cytoplasm)
   Genes: ERR2221402.contigs.RAST.CDS.2419

3. dihydropteroate synthase, EC 2.5.1.15
   2-Amino-4-hydroxy-6-hydroxymethyl-7,8-dihydropteridine + 4-Aminobenzoate → Dihydropteroate + Water  (cytoplasm)
   Genes: ERR2221402.contigs.RAST.CDS.3813

4. dihydrofolate synthase, EC 6.3.2.12
   ATP + Dihydropteroate + L-glutamate → ADP + 7,8-Dihydrofolate + proton + hydrogenphosphate  (cytoplasm)
   Genes: ERR2221402.contigs.RAST.CDS.427 and ERR2221402.contigs.RAST.CDS.427

5. dihydrofolate reductase, EC 1.5.1.3
   7,8-Dihydrofolate + Nicotinamide adenine dinucleotide phosphate ⇌ Folate + Nicotinamide adenine dinucleotide phosphate - reduced  (cytoplasm)
   Genes: ERR2221402.contigs.RAST.CDS.4434 or ERR2221402.contigs.RAST.CDS.336

6. Dihydrofolate Reductase, EC 1.5.1.3
   7,8-Dihydrofolate + proton + Nicotinamide adenine dinucleotide phosphate - reduced ⇌ Nicotinamide adenine dinucleotide phosphate + 5,6,7,8-Tetrahydrofolate  (cytoplasm)
   Genes: ERR2221402.contigs.RAST.CDS.4434 or ERR2221402.contigs.RAST.CDS.336

7. TetrahydrofolateL-glutamate gamma-ligase (ADP-forming), EC 6.3.2.17
   ATP + L-glutamate + 5,6,7,8-Tetrahydrofolate → ADP + proton + hydrogenphosphate + Tetrahydrofolyl-[Glu](2)  (cytoplasm)
   Genes: ERR2221402.contigs.RAST.CDS.427 and ERR2221402.contigs.RAST.CDS.427

8. Formate-Tetrahydrofolate Ligase, EC 6.3.2.17
   ATP + Formate + 5,6,7,8-Tetrahydrofolate → 10-Formyltetrahydrofolate + ADP + hydrogenphosphate  (cytoplasm)
   Genes: ERR2221402.contigs.RAST.CDS.1483

9. Folylpolyglutamate Synthetase (10Fthf), EC 6.3.2.17
   10-Formyltetrahydrofolate + ATP + 4 L-glutamate → 10-formyltetrahydrofolate-[Glu](5) + ADP + 3 Water + proton + hydrogenphosphate  (cytoplasm)
   Genes: ERR2221402.contigs.RAST.CDS.427 and ERR2221402.contigs.RAST.CDS.427

10. formyltetrahydrofolate deformylase, EC 3.5.1.10
   10-Formyltetrahydrofolate + Water → Formate + proton + 5,6,7,8-Tetrahydrofolate  (cytoplasm)
   Genes: ERR2221402.contigs.RAST.CDS.2341

11. Methenyltetrahydrofolate Cyclohydrolase, EC 3.5.4.9
   Water + 5,10-Methenyltetrahydrofolate ⇌ 10-Formyltetrahydrofolate + proton  (cytoplasm)
   Genes: ERR2221402.contigs.RAST.CDS.1483 or (ERR2221402.contigs.RAST.CDS.3486 and ERR2221402.contigs.RAST.CDS.3486)

12. dihydropteroate synthase, EC 2.5.1.15
   2-Amino-4-hydroxy-6-hydroxymethyl-7,8-dihydropteridine diphosphate + 4-Aminobenzoate → Dihydropteroate + Diphosphate  (cytoplasm)
   Genes: ERR2221402.contigs.RAST.CDS.3813

13. alkaline phosphatase (Dihydroneopterin), EC 3.1.3.1
   7,8-dihydroneopterin 3-triphosphate(4-) + 3 Water → Dihydroneopterin + 2 proton + 3 hydrogenphosphate  (cytoplasm)
   Genes: ERR2221402.contigs.RAST.CDS.1238

14. dihydroneopterin aldolase, EC 4.1.2.25
   Dihydroneopterin → 2-Amino-4-hydroxy-6-hydroxymethyl-7,8-dihydropteridine + glycolaldehyde  (cytoplasm)
   Genes: ERR2221402.contigs.RAST.CDS.3924

15. 2-amino-4-hydroxy-6-hydroxymethyldihydropteridine diphosphokinase, EC 2.7.6.3
   2-Amino-4-hydroxy-6-hydroxymethyl-7,8-dihydropteridine + ATP → 2-Amino-4-hydroxy-6-hydroxymethyl-7,8-dihydropteridine diphosphate + AMP + proton  (cytoplasm)
   Genes: ERR2221402.contigs.RAST.CDS.823

16. 5-Formethyltetrahydrofolate Cyclo-Ligase, EC 6.3.3.2
   5-formyltetrahydrofolate(2-) + ATP → ADP + 5,10-Methenyltetrahydrofolate + hydrogenphosphate  (cytoplasm)
   Genes: ERR2221402.contigs.RAST.CDS.4031

17. Methylenetetrahydrofolate Dehydrogenase (NADP), EC 1.5.1.5
   5,10-Methylenetetrahydrofolate + Nicotinamide adenine dinucleotide phosphate ⇌ 5,10-Methenyltetrahydrofolate + Nicotinamide adenine dinucleotide phosphate - reduced  (cytoplasm)
   Genes: ERR2221402.contigs.RAST.CDS.3486 and ERR2221402.contigs.RAST.CDS.3486

18. methylenetetrahydrofolate reductase NADPH2, EC 1.5.1.20
   5-Methyltetrahydrofolate + Nicotinamide adenine dinucleotide phosphate ⇌ 2 proton + 5,10-Methylenetetrahydrofolate + Nicotinamide adenine dinucleotide phosphate - reduced  (cytoplasm)
   Genes: ERR2221402.contigs.RAST.CDS.2695

19. GTP 7, 8-8, 9-Dihydrolase, EC 3.5.4.16
   GTP + Water → Formamidopyrimidine nucleoside triphosphate  (cytoplasm)
   Genes: ERR2221402.contigs.RAST.CDS.1771

20. Formamidopyrimidine Nucleoside Triphosphate 7, 8-8, 9-Dihydrolase, EC 3.5.4.16
   Formamidopyrimidine nucleoside triphosphate + Water → 2,5-Diaminopyrimidine nucleoside triphosphate + Formate + proton  (cytoplasm)
   Genes: ERR2221402.contigs.RAST.CDS.1771

21. GTP 7, 8-8, 9-Dihydrolase, EC 3.5.4.16
   2,5-Diaminopyrimidine nucleoside triphosphate → 2,5-Diamino-6-(5-triphosphoryl-3,4-trihydroxy-2-oxopentyl)- amino-4-oxopyrimidine  (cytoplasm)
   Genes: ERR2221402.contigs.RAST.CDS.1771

22. 2-Amino-4-Hydroxy-6- (Erythro-1, 2, 3-Trihydroxypropyl) Dihydropteridine Triphosphate 7, 8-8, 9-Dihydrolase, EC 3.5.4.16
   7,8-dihydroneopterin 3-triphosphate(4-) + Water → 2,5-Diamino-6-(5-triphosphoryl-3,4-trihydroxy-2-oxopentyl)- amino-4-oxopyrimidine  (cytoplasm)
   Genes: ERR2221402.contigs.RAST.CDS.1771